Ribosome 30S subunit in Delftia acidovorans SPH-1

Genome GCF_000018665.1 (Betaproteobacteria); 21 of 21 orthologous groups present.

- RpsA, Ribosomal protein S1 (COG0539): DACI_RS23805 (WP_288124655.1, 567 aa)
- RpsB, Ribosomal protein S2 (COG0052): DACI_RS24995 (WP_012206747.1, 250 aa)
- RpsC, Ribosomal protein S3 (COG0092): DACI_RS01985 (WP_012202335.1, 290 aa)
- RpsD, Ribosomal protein S4 or related protein (COG0522): DACI_RS05305 (WP_012202977.1, 207 aa)
- RpsE, Ribosomal protein S5 (COG0098): DACI_RS05275 (WP_012202971.1, 173 aa)
- RpsF, Ribosomal protein S6 (COG0360): DACI_RS26425 (WP_012207028.1, 120 aa)
- RpsG, Ribosomal protein S7 (COG0049): DACI_RS01935 (WP_012202326.1, 157 aa)
- RpsH, Ribosomal protein S8 (COG0096): DACI_RS05260 (WP_012202968.1, 131 aa)
- RpsI, Ribosomal protein S9 (COG0103): DACI_RS29890 (WP_012207710.1, 130 aa)
- RpsJ, Ribosomal protein S10 (COG0051): DACI_RS01950 (WP_003059431.1, 103 aa)
- RpsK, Ribosomal protein S11 (COG0100): DACI_RS05300 (WP_012202976.1, 134 aa)
- RpsL, Ribosomal protein S12 (COG0048): DACI_RS01930 (WP_012202325.1, 125 aa)
- RpsM, Ribosomal protein S13 (COG0099): DACI_RS05295 (WP_012202975.1, 121 aa)
- RpsN, Ribosomal protein S14 (COG0199): DACI_RS05255 (WP_012202967.1, 101 aa)
- RpsO, Ribosomal protein S15P/S13E (COG0184): DACI_RS26210 (WP_012206984.1, 88 aa)
- RpsP, Ribosomal protein S16 (COG0228): DACI_RS27035 (WP_012207143.1, 84 aa)
- RpsQ, Ribosomal protein S17 (COG0186): DACI_RS02000 (WP_012202338.1, 89 aa)
- RpsR, Ribosomal protein S18 (COG0238): DACI_RS26415 (WP_012207026.1, 93 aa)
- RpsS, Ribosomal protein S19 (COG0185): DACI_RS01975 (WP_012202333.1, 91 aa)
- RpsT, Ribosomal protein S20 (COG0268): DACI_RS10915 (WP_034398277.1, 98 aa)
- RpsU, Ribosomal protein S21 (COG0828): DACI_RS11815 (WP_012204283.1, 70 aa)
